Organism: Glonium stellatum. Proteins placed by automatic annotation (unreviewed entries).

Member. Genes: AOQ84DRAFT_386863 (A0A8E2JVN5)
  ATP + H2O = ADP + phosphate + H(+) [RHEA:13065]
Other members. Genes: MEF1 (AOQ84DRAFT_393697, A0A8E2JLD4)

Pathway: polypeptide chain elongation (protein biosynthesis) in Glonium stellatum.
